A KEGG organism pathway
Organism: Hipposideros armiger (great roundleaf bat) (Eukaryotes > Animals > Mammals > Chiroptera)
Genes are placed on KEGG's reference pathway by orthology. The organism may not use every step.

[Reaction sequence 1]
(1) Palmitoyl-CoA => 3-Dehydrosphinganine. Palmitoyl-CoA + L-Serine <=> 3-Dehydrosphinganine + CoA + CO2 (R01281, EC 2.3.1.50). Catalysed by serine palmitoyltransferase: SPTLC3 (109378966), SPTLC2 (109381600), SPTLC1 (109396678).
(2) 3-Dehydrosphinganine => Sphinganine. Sphinganine + NADP+ <=> 3-Dehydrosphinganine + NADPH + H+ (R02978, EC 1.1.1.102). Catalysed by 3-dehydrosphinganine reductase: KDSR (109390772).
(3) Sphinganine => Dihydroceramide. Acyl-CoA + Sphinganine <=> CoA + Dihydroceramide (R06517, EC 2.3.1.291, 2.3.1.297, 2.3.1.298, 2.3.1.299). Catalysed by sphingoid base N-stearoyltransferase: CERS1 (109382399); sphingoid base N-palmitoyltransferase: CERS6 (109390309), CERS5 (109393272); very-long-chain ceramide synthase: CERS2 (109372275), CERS4 (109396095); very-long-chain ceramide synthase / ultra-long-chain ceramide synthase: CERS3 (109380354).
(4) Dihydroceramide => N-Acylsphingosine. Dihydroceramide + 2 Ferrocytochrome b5 + Oxygen + 2 H+ <=> N-Acylsphingosine + 2 Ferricytochrome b5 + 2 H2O (R06519, EC 1.14.19.17). Catalysed by sphingolipid 4-desaturase/C4-monooxygenase: DEGS2 (109381071), DEGS1 (109381186).
(5) N-Acylsphingosine => Sphingosine. N-Acylsphingosine + H2O <=> Fatty acid + Sphingosine (R01494, EC 3.5.1.23). Catalysed by alkaline ceramidase: 109377289, ACER1 (109388589), ACER2 (109391488); acid ceramidase: ASAH1 (109394586); neutral ceramidase: ASAH2 (109387522).

[Reaction sequence 2]
(1) N-Acylsphingosine => Glucosylceramide. UDP-glucose + N-Acylsphingosine <=> UDP + Glucosylceramide (R01497, EC 2.4.1.80). Catalysed by ceramide glucosyltransferase: UGCG (109379357).
(2) Glucosylceramide => Lactosylceramide. Glucosylceramide + UDP-alpha-D-galactose <=> Lactosylceramide + UDP (R03354, EC 2.4.1.274). Catalysed by beta-1,4-galactosyltransferase 6: B4GALT6 (109375981); beta-1,4-galactosyltransferase 5: B4GALT5 (109381829).

[Reaction sequence 3]
(1) Sphingosine => Sphingosine 1-phosphate. Sphingosine + ATP <=> Sphingosine 1-phosphate + ADP (R01926, EC 2.7.1.91). Catalysed by sphingosine kinase: SPHK1 (109383749), SPHK2 (109391059).
(2) Sphingosine 1-phosphate => Ethanolamine phosphate. Sphingosine 1-phosphate <=> Ethanolamine phosphate + Hexadecenal (R06516, EC 4.1.2.27). Catalysed by sphinganine-1-phosphate aldolase: SGPL1 (109372259).

[Reaction sequence 4]
(1) N-Acylsphingosine => Galactosylceramide. UDP-alpha-D-galactose + N-Acylsphingosine <=> UDP + Galactosylceramide (R01500, EC 2.4.1.47). Catalysed by ceramide galactosyltransferase: UGT8 (109390271).
(2) Galactosylceramide => Sulfatide. 3'-Phosphoadenylyl sulfate + Galactosylceramide <=> Adenosine 3',5'-bisphosphate + Sulfatide (R04017, EC 2.8.2.11). Catalysed by galactosylceramide sulfotransferase: GAL3ST1 (109383083).
(3) New starting compound: 1-Alkyl-2-acylglycerol => Galactosyl-1-alkyl-2-acylglycerol. 1-Alkyl-2-acylglycerol + UDP-alpha-D-galactose <=> Galactosyl-1-alkyl-2-acylglycerol + UDP (R10804, EC 2.4.1.47). Catalysed by ceramide galactosyltransferase: UGT8.
(4) Galactosyl-1-alkyl-2-acylglycerol => Seminolipid. 3'-Phosphoadenylyl sulfate + Galactosyl-1-alkyl-2-acylglycerol <=> Adenosine 3',5'-bisphosphate + Seminolipid (R10805, EC 2.8.2.11). Catalysed by galactosylceramide sulfotransferase: GAL3ST1.

[Further reactions]
Dihydroceramide => Sphinganine. Dihydroceramide + H2O <=> Fatty acid + Sphinganine (R06518, EC 3.5.1.23). Catalysed by dihydroceramidase: ACER3 (109386338); acid ceramidase: ASAH1; neutral ceramidase: ASAH2.
Sphinganine => Sphinganine 1-phosphate. ATP + Sphinganine <=> ADP + Sphinganine 1-phosphate (R02976, EC 2.7.1.91). Catalysed by sphingosine kinase: SPHK1, SPHK2.
Sphinganine 1-phosphate => Ethanolamine phosphate. Sphinganine 1-phosphate <=> Ethanolamine phosphate + Hexadecanal (R02464, EC 4.1.2.27). Catalysed by sphinganine-1-phosphate aldolase: SGPL1.
Sphinganine 1-phosphate => Sphinganine. Sphinganine 1-phosphate + H2O <=> Sphinganine + Orthophosphate (R06520, EC 3.1.3.4). Catalysed by phospholipid phosphatase: PLPP3 (109374015), PLPP1 (109382141), PLPP2 (109390650); sphingosine-1-phosphate phosphatase 1: SGPP1 (109375914); sphingosine-1-phosphate phosphotase 2: SGPP2 (109396189).
Phytoceramide => Phytosphingosine. Phytoceramide + H2O <=> Fatty acid + Phytosphingosine (R06528, EC 3.5.1.23). Catalysed by acid ceramidase: ASAH1; neutral ceramidase: ASAH2.
N-Acylsphingosine => Ceramide 1-phosphate. ATP + N-Acylsphingosine <=> ADP + Ceramide 1-phosphate (R01495, EC 2.7.1.138). Catalysed by ceramide kinase: CERK (109387642).
Ceramide 1-phosphate => N-Acylsphingosine. Ceramide 1-phosphate + H2O <=> N-Acylsphingosine + Orthophosphate (R06522, EC 3.1.3.4). Catalysed by phospholipid phosphatase: PLPP3, PLPP1, PLPP2; sphingosine-1-phosphate phosphatase 1: SGPP1; sphingosine-1-phosphate phosphotase 2: SGPP2.
Galactosylceramide => N-Acylsphingosine. Galactosylceramide + H2O <=> D-Galactose + N-Acylsphingosine (R03617, EC 3.2.1.46). Catalysed by galactosylceramidase: GALC (109382678).
Sphingomyelin => N-Acylsphingosine. Sphingomyelin + H2O <=> N-Acylsphingosine + Choline phosphate (R02541, EC 3.1.4.12). Catalysed by sphingomyelin phosphodiesterase: SMPD1 (109376525); sphingomyelin phosphodiesterase 2: SMPD2 (109391424); sphingomyelin phosphodiesterase 3: SMPD3 (109389457); sphingomyelin phosphodiesterase 4: SMPD4 (109376231); ectonucleotide pyrophosphatase/phosphodiesterase family member 7: ENPP7 (109383646), 109392110.
N-Acylsphingosine <=> Sphingomyelin. N-Acylsphingosine + Phosphatidylcholine <=> Sphingomyelin + 1,2-Diacyl-sn-glycerol (R08969, EC 2.7.8.27). Catalysed by sphingomyelin synthase / ceramide phosphoethanolamine synthase / phosphatidylethanolamine phospholipase C: SGMS2 (109379483), SGMS1 (109387531).
N-Acylsphingosine => Ceramide phosphoethanolamine. Phosphatidylethanolamine + N-Acylsphingosine <=> Ceramide phosphoethanolamine + 1,2-Diacyl-sn-glycerol (R13541, EC 2.7.8.48). Catalysed by sphingomyelin synthase / ceramide phosphoethanolamine synthase / phosphatidylethanolamine phospholipase C: SGMS2, SGMS1; ceramide phosphoethanolamine synthase / phosphatidylethanolamine phospholipase C: SAMD8 (109372750).
Digalactosylceramide => Galactosylceramide. Digalactosylceramide + H2O <=> Galactosylceramide + D-Galactose (R04019, EC 3.2.1.22). Catalysed by alpha-galactosidase: GLA (109374543).
Sulfatide => Galactosylceramide. Sulfatide + H2O <=> Galactosylceramide + Sulfate (R04856, EC 3.1.6.8). Catalysed by arylsulfatase A: ARSA (109396602).
Digalactosylceramide => Digalactosylceramide sulfate. 3'-Phosphoadenylyl sulfate + Digalactosylceramide <=> Adenosine 3',5'-bisphosphate + Digalactosylceramide sulfate (R05105, EC 2.8.2.11). Catalysed by galactosylceramide sulfotransferase: GAL3ST1.
Sphingosine => N-Acylsphingosine. Acyl-CoA + Sphingosine <=> CoA + N-Acylsphingosine (R01496, EC 2.3.1.291, 2.3.1.297, 2.3.1.298, 2.3.1.299). Catalysed by sphingoid base N-stearoyltransferase: CERS1; sphingoid base N-palmitoyltransferase: CERS6, CERS5; very-long-chain ceramide synthase: CERS2, CERS4; very-long-chain ceramide synthase / ultra-long-chain ceramide synthase: CERS3.
Sphingosine => Psychosine. UDP-alpha-D-galactose + Sphingosine <=> UDP + Psychosine (R01928, EC 2.4.1.47). Catalysed by ceramide galactosyltransferase: UGT8.
Psychosine => Sphingosine. Psychosine + H2O <=> D-Galactose + Sphingosine (R13179, EC 3.2.1.46). Catalysed by galactosylceramidase: GALC.
Glucosylceramide => N-Acylsphingosine. Glucosylceramide + H2O <=> D-Glucose + N-Acylsphingosine (R01498, EC 3.2.1.45). Catalysed by glucosylceramidase: GBA1 (109393409); non-lysosomal glucosylceramidase: GBA2 (109393754).
Lactosylceramide => Glucosylceramide. Lactosylceramide + H2O <=> Glucosylceramide + D-Galactose (R03355, EC 3.2.1.23). Catalysed by beta-galactosidase: GLB1 (109377940).
Lactosylceramide => Lactosylceramide sulfate. 3'-Phosphoadenylyl sulfate + Lactosylceramide <=> Adenosine 3',5'-bisphosphate + Lactosylceramide sulfate (R12960, EC 2.8.2.11). Catalysed by galactosylceramide sulfotransferase: GAL3ST1.
Lactosylceramide sulfate => Lactosylceramide. Lactosylceramide sulfate + H2O <=> Lactosylceramide + Sulfate (R12961, EC 3.1.6.8). Catalysed by arylsulfatase A: ARSA.
Lactosylceramide sulfate => Gangliotriaosylceramide-II3 sulfate. UDP-N-acetyl-D-galactosamine + Lactosylceramide sulfate <=> UDP + Gangliotriaosylceramide-II3 sulfate (R12962, EC 2.4.1.92). Catalysed by (N-Acetylneuraminyl)-galactosylglucosylceramide N-acetylgalactosaminyltransferase: B4GALNT1 (109390763).
Gangliotriaosylceramide-II3 sulfate => Lactosylceramide sulfate. Gangliotriaosylceramide-II3 sulfate + H2O <=> Lactosylceramide sulfate + N-Acetyl-D-galactosamine (R12963, EC 3.2.1.52). Catalysed by hexosaminidase: HEXB (109381922), HEXA (109391767).
Sphingosine 1-phosphate => Sphingosine. Sphingosine 1-phosphate + H2O <=> Sphingosine + Orthophosphate (R06521, EC 3.1.3.4). Catalysed by phospholipid phosphatase: PLPP3, PLPP1, PLPP2; sphingosine-1-phosphate phosphatase 1: SGPP1; sphingosine-1-phosphate phosphotase 2: SGPP2.
GM4 => Galactosylceramide. Galactosylceramide + N-Acetylneuraminate <=> GM4 + H2O (R04018, EC 3.2.1.18). Catalysed by sialidase-1: NEU1 (109373046); sialidase-2/3/4: NEU2 (109373997), NEU4 (109374166), NEU3 (109386369).
Globoside => alpha-D-Galactosyl-(1->4)-beta-D-galactosyl-(1->4)-beta-D-glucosyl-(1<->1)-ceramide. alpha-D-Galactosyl-(1->4)-beta-D-galactosyl-(1->4)-beta-D-glucosyl-(1<->1)-ceramide + N-Acetyl-D-galactosamine <=> Globoside + H2O (R04184, EC 3.2.1.52). Catalysed by hexosaminidase: HEXB, HEXA.
alpha-D-Galactosyl-(1->4)-beta-D-galactosyl-(1->4)-beta-D-glucosyl-(1<->1)-ceramide => Lactosylceramide. alpha-D-Galactosyl-(1->4)-beta-D-galactosyl-(1->4)-beta-D-glucosyl-(1<->1)-ceramide + H2O <=> D-Galactose + Lactosylceramide (R03618, EC 3.2.1.22). Catalysed by alpha-galactosidase: GLA.
D-Galactosyl-N-acetyl-D-galactosaminyl-(N-acetylneuraminyl)-D-galactosyl-D-glucosylceramide => N-Acetyl-D-galactosaminyl-(N-acetylneuraminyl)-D-galactosyl-D-glucosylceramide. D-Galactosyl-N-acetyl-D-galactosaminyl-(N-acetylneuraminyl)-D-galactosyl-D-glucosylceramide + H2O <=> N-Acetyl-D-galactosaminyl-(N-acetylneuraminyl)-D-galactosyl-D-glucosylceramide + D-Galactose (R04633, EC 3.2.1.23). Catalysed by beta-galactosidase: GLB1.
N-Acetyl-D-galactosaminyl-(N-acetylneuraminyl)-D-galactosyl-D-glucosylceramide => GM3. N-Acetyl-D-galactosaminyl-(N-acetylneuraminyl)-D-galactosyl-D-glucosylceramide + H2O <=> GM3 + N-Acetyl-D-galactosamine (R04586, EC 3.2.1.52). Catalysed by hexosaminidase: HEXB, HEXA.
GM3 => Lactosylceramide. Lactosylceramide + N-Acetylneuraminate <=> GM3 + H2O (R03491, EC 3.2.1.18). Catalysed by sialidase-1: NEU1; sialidase-2/3/4: NEU2, NEU4, NEU3.
GA1 => GA2. GA1 + H2O <=> GA2 + D-Galactose (R05112, EC 3.2.1.23). Catalysed by beta-galactosidase: GLB1.
GA2 => Lactosylceramide. GA2 + H2O <=> Lactosylceramide + N-Acetyl-D-galactosamine (R03492, EC 3.2.1.52). Catalysed by hexosaminidase: HEXB, HEXA.
D-Glucosylsphingosine => Sphingosine. D-Glucosylsphingosine + H2O <=> D-Glucose + Sphingosine (R13178, EC 3.2.1.45). Catalysed by glucosylceramidase: GBA1; non-lysosomal glucosylceramidase: GBA2.

[Other genes on the map]
PSAP (109372343): saposin [K12382]
PSAPL1 (109372919): saposin [K12382]
GM2A (109373440): ganglioside GM2 activator [K12383]

This pathway is Sphingolipid metabolism - Hipposideros armiger (great roundleaf bat).
KEGG pathway hai00600
Class: Metabolism > Lipid metabolism

[Modules complete in this genome]
Lactosylceramide biosynthesis (M00066)
Sphingosine biosynthesis (M00099)
Sphingosine degradation (M00100)
Sulfoglycolipids biosynthesis, ceramide/1-alkyl-2-acylglycerol => sulfatide/seminolipid (M00067)
Ceramide biosynthesis (M00094)
